# Arginine and proline metabolism - Oikopleura dioica
KEGG pathway odo00330
Organism: Oikopleura dioica
Derived from the reference map by orthology, which does not show that the pathway is active here.
Only part of this genome's gene assignments is listed here.
Class: Metabolism > Amino acid metabolism

## Creatine pathway (module M00047, complete in this genome)
1. L-Arginine <=> Guanidinoacetate. L-Arginine + Glycine <=> L-Ornithine + Guanidinoacetate (R00565, EC 2.1.4.1). Catalysed by glycine amidinotransferase: 145696914.
2. Guanidinoacetate => Creatine. S-Adenosyl-L-methionine + Guanidinoacetate <=> S-Adenosyl-L-homocysteine + Creatine (R01883, EC 2.1.1.2). Catalysed by guanidinoacetate N-methyltransferase: 145706887.
3. Creatine => Phosphocreatine. Reaction R01881.
4. Phosphocreatine => Creatinine. Phosphocreatine <=> Creatinine + Orthophosphate (R07420). Non-enzymatic.

## Further reactions
* 4-Aminobutanoate => 4-Guanidinobutanoate. L-Arginine + 4-Aminobutanoate <=> L-Ornithine + 4-Guanidinobutanoate (R01989, EC 2.1.4.1). Catalysed by glycine amidinotransferase: 145696914.

## Modules complete in this genome
* Creatine pathway (M00047)
